Aromatic amino acid biosynthesis in Pararhodospirillum photometricum DSM 122

Genome GCF_000284415.1 (Alphaproteobacteria); 18 of 23 orthologous groups present.

- AroG2, 3-deoxy-D-arabino-heptulosonate 7-phosphate (DAHP) synthase (COG3200; EC 2.5.1.54): RSPPHO_RS04650 (WP_041794239.1, 458 aa)
- AroB, 3-dehydroquinate synthetase (COG0337; EC 4.2.3.4): RSPPHO_RS19795 (WP_051014000.1, 390 aa)
- AroQ, 3-dehydroquinate dehydratase (COG0757; EC 4.2.1.10): RSPPHO_RS05310 (WP_041794409.1, 151 aa)
- AroE, Shikimate 5-dehydrogenase (COG0169; EC 1.1.1.25): RSPPHO_RS05055 (WP_014414190.1, 279 aa)
- AroK, Shikimate kinase (COG0703; EC 2.7.1.71): RSPPHO_RS19790 (WP_157879130.1, 221 aa)
- AroA, 5-enolpyruvylshikimate-3-phosphate synthase (COG0128; EC 2.5.1.19): RSPPHO_RS11730 (WP_014415453.1, 451 aa)
- AroC, Chorismate synthase (COG0082; EC 4.2.3.5): RSPPHO_RS00465 (WP_014413321.1, 367 aa)
- PheA, Chorismate mutase (COG1605; EC 5.4.99.5): RSPPHO_RS14820 (WP_051013924.1, 114 aa), RSPPHO_RS18835 (WP_157879135.1, 244 aa)
- PheA2, Prephenate dehydratase (COG0077; EC 4.2.1.51): RSPPHO_RS04665 (WP_041794248.1, 288 aa)
- TyrA, Prephenate dehydrogenase (COG0287; EC 1.3.1.12): RSPPHO_RS14130 (WP_014415891.1, 293 aa)
- TrpE, Anthranilate/para-aminobenzoate synthases component I (COG0147): RSPPHO_RS06810 (WP_014414530.1, 503 aa), RSPPHO_RS20005 (WP_157879204.1, 114 aa)
- PabA, Anthranilate/para-aminobenzoate synthase component II (glutamine amidotransferase) (COG0512): RSPPHO_RS03045 (WP_014413810.1, 191 aa)
- TrpD, Anthranilate phosphoribosyltransferase glycosyltransferase domain (COG0547; EC 2.4.2.18): RSPPHO_RS03040 (WP_014413809.1, 345 aa)
- TrpF, Phosphoribosylanthranilate isomerase (COG0135; EC 5.3.1.24): RSPPHO_RS01725 (WP_014413569.1, 218 aa)
- TrpC, Indole-3-glycerol phosphate synthase (COG0134; EC 4.1.1.48): RSPPHO_RS03035 (WP_014413808.1, 265 aa)
- TrpA, Tryptophan synthase alpha chain (COG0159; EC 4.2.1.20): RSPPHO_RS14315 (WP_014415928.1, 265 aa)
- TrpB, Tryptophan synthase beta chain (COG0133; EC 4.2.1.20): RSPPHO_RS14310 (WP_041795670.1, 410 aa)
- TrpB2, Predicted alternative tryptophan synthase beta-subunit (paralog of TrpB) (COG1350; EC 4.2.1.20): RSPPHO_RS10335 (WP_041795042.1, 453 aa)
Not found in this genome: AroGA (COG2876), AroG1 (COG0722), AroD (COG0710), AroK2 (COG1685), AroH (COG4401)
